AGORA2 Streptococcus parauberis KRS 02109: Pyruvate metabolism
Organism: Streptococcus parauberis KRS 02109
21 reactions and 32 genes.

- Acetate + ATP <=> Acetyl phosphate + ADP in the cytosol. acetate kinase (EC 2.7.2.1), encoded by WP_004347172.1 or SPJ2_RS06825. MetaNetX MNXR390.
- Acetyl-CoA + phosphate <=> Acetyl phosphate + CoA in the cytosol. phosphotransacetylase (EC 2.3.1.8), encoded by SPJ2_RS02960 or WP_003106802.1. MetaNetX MNXR4502.
- (R)-Acetoin <=> (S)-Acetoin in the cytosol. (R)-Acetoin racemase, encoded by SPJ2_RS08875 or WP_003107728.1.
- D-Glyceraldehyde + H+ + NADH <=> Glycerol + NAD+ in the cytosol. alcohol dehydrogenase (glycerol) (EC 1.1.1.1), encoded by SPJ2_RS07290 or SPJ2_RS04155 or SPJ2_RS06950. MetaNetX MNXR68334.
- L-lactate => Acetaldehyde + Formate in the cytosol. S lactate acetaldehyde lyase formate forming, encoded by SPJ2_RS03565.
- Acetaldehyde + CoA + NAD+ <=> Acetyl-CoA + H+ + NADH in the cytosol. acetaldehyde dehydrogenase (acetylating) (EC 1.2.1.10), encoded by SPJ2_RS07290. MetaNetX MNXR353.
- Acetyl-CoA + Carboxybiotin-carboxyl-carrier protein => Holocarboxylase (biotin covalent bound to Lys residue of apoC) + Malonyl-CoA in the cytosol. Acetyl-CoA:carbon-dioxide ligase (ADP-forming) (EC 6.4.1.2), encoded by SPJ2_RS07925 and SPJ2_RS07930. MetaNetX MNXR48676.
- 2 Ferricytochrome c + L-lactate => 2 Ferrocytochrome C + 2 H+ + Pyruvate in the cytosol. L-Lactate dehydrogenase, irreversible, encoded by SPJ2_RS03085 or WP_003104251.1.
- 2-Oxobutanoate + H+ + Pyruvate => (S)-2-Aceto-2-hydroxybutanoate + CO2 in the cytosol. 2-aceto-2-hydroxybutanoate synthase (EC 2.2.1.6), encoded by WP_003107132.1. MetaNetX MNXR76182.
- D-lactate + NAD+ <=> H+ + NADH + Pyruvate in the cytosol. D-Lactate Dehydrogenase (EC 1.1.1.28), encoded by SPJ2_RS03395 or SPJ2_RS03395. Rhea 16372; KEGG R00704; MetaNetX MNXR101037.
- CoA + Pyruvate => Acetyl-CoA + Formate in the cytosol. pyruvate formate lyase (EC 2.3.1.54), encoded by (SPJ2_RS08320 or SPJ2_RS06685) or (SPJ2_RS00305 or WP_004235461.1 or SPJ2_RS06705). MetaNetX MNXR4175.
- L-lactate + Ubiquinone-8 => Pyruvate + Ubiquinol-8 in the cytosol. L-Lactate dehydrogenase (ubiquinone) (EC 1.1.2.3), encoded by WP_003104251.1 or SPJ2_RS03085. MetaNetX MNXR55668.
- L-lactate + Menaquinone 8 => Menaquinol 8 + Pyruvate in the cytosol. L-Lactate dehydrogenase (menaquinone) (EC 1.1.2.3), encoded by SPJ2_RS03085 or WP_003104251.1. MetaNetX MNXR69304.
- L-malate + NADP+ => CO2 + NADPH + Pyruvate in the cytosol. Malic Enzyme (NADP) (EC 1.1.1.40), encoded by SPJ2_RS02825. Rhea 18256; KEGG R00216; MetaNetX MNXR101443.
- H+ + Oxaloacetate + phosphate <=> CO2 + H2O + Phosphoenolpyruvate in the cytosol. phosphoenolpyruvate carboxylase, reversible (EC 4.1.1.31), encoded by WP_003106401.1 or SPJ2_RS01260. MetaNetX MNXR4381.
- glycerone + Phosphoenolpyruvate => Dihydroxyacetone phosphate + Pyruvate in the cytosol. Dihydroxyacetone phosphotransferase (EC 2.7.1.121), encoded by SPJ2_RS00940 or SPJ2_RS00940 or SPJ2_RS00935 or SPJ2_RS00930. MetaNetX MNXR1539.
- Acetate + Diphosphate => Acetyl phosphate + phosphate in the cytosol. Pyrophosphate:acetate phosphotransferase, encoded by WP_003103897.1 or SPJ2_RS05335. MetaNetX MNXR8294.
- 2 Ferricytochrome c + D-lactate => 2 Ferrocytochrome C + 2 H+ + Pyruvate in the cytosol. D-Lactate dehydrogenase irreversible (EC 1.1.2.4, 1.1.2.5), encoded by SPJ2_RS03395. MetaNetX MNXR68632.
- H2O + (R)-S-lactoylglutathionate(1-) => Reduced glutathione + H+ + D-lactate in the cytosol. Hydroxyacylglutathione Hydrolase (EC 3.1.2.6), encoded by SPJ2_RS01365. Rhea 25248; KEGG R01736; MetaNetX MNXR100353.
- Reduced glutathione + methylglyoxal => (R)-S-lactoylglutathionate(1-) in the cytosol. Lactoylglutathione Lyase (EC 4.4.1.5), encoded by SPJ2_RS00750 or WP_003102359.1. Rhea 19072; KEGG R02530; MetaNetX MNXR100355.
- D-lactate + Ubiquinone-8 => Pyruvate + Ubiquinol-8 in the cytosol. D-lactate dehydrogenase (EC 1.1.2.4), encoded by SPJ2_RS03395. MetaNetX MNXR69308.